DTDP-L-rhamnose biosynthesis in Roseiflexus castenholzii DSM 13941

Class: Carbohydrate biosynthesis. Proteins placed by automatic annotation (unreviewed entries).

Member: dTDP-4-dehydrorhamnose 3,5-epimerase (EC 5.1.3.13). Genes: Rcas_3652 (A7NQ55)
  dTDP-4-dehydro-6-deoxy-alpha-D-glucose = dTDP-4-dehydro-beta-L-rhamnose [RHEA:16969]
Other members. Genes: Rcas_1699 (A7NJX1)
